Dimethylallyl diphosphate biosynthesis in Rickenella mellea

Class: Isoprenoid biosynthesis. Proteins placed by automatic annotation (unreviewed entries).

Sub-pathway: dimethylallyl diphosphate from isopentenyl diphosphate
Step 1 of 1: isopentenyl-diphosphate Delta-isomerase (EC 5.3.3.2). Genes: BD410DRAFT_893625 (A0A4Y7QN31)
  isopentenyl diphosphate = dimethylallyl diphosphate [RHEA:23284]
